Organism: Streptomyces uncialis. Proteins placed by automatic annotation (unreviewed entries).

Sub-pathway: L-methionine from S-methyl-5-thio-alpha-D-ribose 1-phosphate
Step 1 of 6: S-methyl-5-thioribose-1-phosphate isomerase (EC 5.3.1.23). Genes: mtnA (AB852_33325, A0A1Q4V0E9)
  5-(methylsulfanyl)-alpha-D-ribose 1-phosphate = 5-(methylsulfanyl)-D-ribulose 1-phosphate [RHEA:19989]

Pathway: L-methionine biosynthesis via salvage pathway (amino-acid biosynthesis) in Streptomyces uncialis.
